A KEGG organism pathway
Organism: Mycobacterium kansasii ATCC 12478 (Prokaryotes > Bacteria > Actinomycetota > Mycobacterium)
Genes are placed on KEGG's reference pathway by orthology. The organism may not use every step.
Only part of this genome's gene assignments is listed here.

Reactions:
3-Hydroxy-3-(4-methylpent-3-en-1-yl)glutaryl-CoA => 7-Methyl-3-oxo-6-octenoyl-CoA. 3-Hydroxy-3-(4-methylpent-3-en-1-yl)glutaryl-CoA <=> 7-Methyl-3-oxo-6-octenoyl-CoA + Acetate (R08090, EC 4.1.3.4). Catalysed by hydroxymethylglutaryl-CoA lyase: MKAN_22260.
7-Methyl-3-oxo-6-octenoyl-CoA => 5-Methylhex-4-enoyl-CoA. 7-Methyl-3-oxo-6-octenoyl-CoA + CoA <=> 5-Methylhex-4-enoyl-CoA + Acetyl-CoA (R08091, EC 2.3.1.16). Catalysed by acetyl-CoA acyltransferase: MKAN_07495, MKAN_09965, MKAN_10280, MKAN_21520, MKAN_24925.
(2E)-5-Methylhexa-2,4-dienoyl-CoA => 3-Hydroxy-5-methylhex-4-enoyl-CoA. (2E)-5-Methylhexa-2,4-dienoyl-CoA + H2O <=> 3-Hydroxy-5-methylhex-4-enoyl-CoA (R08093, EC 4.2.1.17). Catalysed by enoyl-CoA hydratase: MKAN_08175, MKAN_23265, MKAN_27170; 3-hydroxyacyl-CoA dehydrogenase / enoyl-CoA hydratase / 3-hydroxybutyryl-CoA epimerase: MKAN_09625.
3-Hydroxy-5-methylhex-4-enoyl-CoA => 5-Methyl-3-oxo-4-hexenoyl-CoA. 3-Hydroxy-5-methylhex-4-enoyl-CoA + NAD+ <=> 5-Methyl-3-oxo-4-hexenoyl-CoA + NADH + H+ (R08094, EC 1.1.1.35). Catalysed by 3-hydroxyacyl-CoA dehydrogenase / enoyl-CoA hydratase / 3-hydroxybutyryl-CoA epimerase: MKAN_09625.
5-Methyl-3-oxo-4-hexenoyl-CoA => 3-Methylcrotonyl-CoA. 5-Methyl-3-oxo-4-hexenoyl-CoA + CoA <=> 3-Methylcrotonyl-CoA + Acetyl-CoA (R08095, EC 2.3.1.16). Catalysed by acetyl-CoA acyltransferase: MKAN_07495, MKAN_09965, MKAN_10280, MKAN_21520, MKAN_24925.
cis-2-Methyl-5-isopropylhexa-2,5-dienoyl-CoA => 3-Hydroxy-2,6-dimethyl-5-methylene-heptanoyl-CoA. cis-2-Methyl-5-isopropylhexa-2,5-dienoyl-CoA + H2O <=> 3-Hydroxy-2,6-dimethyl-5-methylene-heptanoyl-CoA (R06411, EC 4.2.1.17). Catalysed by enoyl-CoA hydratase: MKAN_08175, MKAN_23265, MKAN_27170; 3-hydroxyacyl-CoA dehydrogenase / enoyl-CoA hydratase / 3-hydroxybutyryl-CoA epimerase: MKAN_09625.
trans-2-Methyl-5-isopropylhexa-2,5-dienoyl-CoA => 3-Hydroxy-2,6-dimethyl-5-methylene-heptanoyl-CoA. trans-2-Methyl-5-isopropylhexa-2,5-dienoyl-CoA + H2O <=> 3-Hydroxy-2,6-dimethyl-5-methylene-heptanoyl-CoA (R06412, EC 4.2.1.17). Catalysed by enoyl-CoA hydratase: MKAN_08175, MKAN_23265, MKAN_27170; 3-hydroxyacyl-CoA dehydrogenase / enoyl-CoA hydratase / 3-hydroxybutyryl-CoA epimerase: MKAN_09625.

This pathway is Pinene, camphor and geraniol degradation - Mycobacterium kansasii ATCC 12478.
KEGG pathway mkn00907
Class: Metabolism > Metabolism of terpenoids and polyketides
